Putrescine degradation in Panthera leo

Class: Amine and polyamine degradation. Proteins placed by automatic annotation (unreviewed entries).

Sub-pathway: N-acetylputrescine from putrescine
Step 1 of 1: diamine N-acetyltransferase (EC 2.3.1.57). Genes: ENSPLOG00000012035.1 (A0A8C8XF40), ENSPLOG00000015830.1 (A0A8C8XS87)
  an alkane-alpha,omega-diamine + acetyl-CoA = an N-acetylalkane-alpha,omega-diamine + CoA + H(+) [RHEA:11116]
  spermidine + acetyl-CoA = N(1)-acetylspermidine + CoA + H(+) [RHEA:28150]
  spermine + acetyl-CoA = N(1)-acetylspermine + CoA + H(+) [RHEA:33099]
